Target: Luzp2
Organism: Mus musculus (translated from human by orthology)
Evidence: text mining, prediction, high-throughput screens or automatic expansion of pathway diagrams; not curated as such by hand
Identifier: Q8BGY3
Protein name: Leucine zipper protein 2

Text-mined or predicted regulation:
Transcription factors without a cited paper, each regulates transcription of Luzp2: Ar, Arnt, Hif1a, Hoxb13, Pax8 [ReMap, DoRothEA confidence D]; Egr1, Esr1, Gata3, Stat1, Tal1, Tfap2c [PAZAR, DoRothEA confidence D]; Foxa1 [ENCODE-distal, PAZAR, ReMap, DoRothEA confidence B]; Foxa2, Sp1 [ENCODE-distal]; Gata2 [PAZAR, ReMap, DoRothEA confidence B]